Organism: Psittacicella gerlachiana. Proteins placed by automatic annotation (unreviewed entries).

Sub-pathway: D-ribose 5-phosphate from D-ribulose 5-phosphate (non-oxidative stage)
Step 1 of 1: ribose-5-phosphate isomerase (EC 5.3.1.6). Genes: rpiA (CKF59_07520, A0A3A1Y049)
  aldehydo-D-ribose 5-phosphate = D-ribulose 5-phosphate [RHEA:14657]

Sub-pathway: D-glyceraldehyde 3-phosphate and beta-D-fructose 6-phosphate from D-ribose 5-phosphate and D-xylulose 5-phosphate (non-oxidative stage)
Step 2 of 3: transaldolase (EC 2.2.1.2). Genes: tal (CKF59_01945, A0A3A1YG98)
  D-sedoheptulose 7-phosphate + D-glyceraldehyde 3-phosphate = D-erythrose 4-phosphate + beta-D-fructose 6-phosphate [RHEA:17053]

Sub-pathway: D-ribulose 5-phosphate from D-glucose 6-phosphate (oxidative stage)
Step 1 of 3: glucose-6-phosphate dehydrogenase (NADP(+)) (EC 1.1.1.49); glucose-6-phosphate dehydrogenase [NAD(P)(+)] (EC 1.1.1.363). Genes: zwf (CKF59_05800, A0A3A1Y7E6)
  D-glucose 6-phosphate + NADP(+) = 6-phospho-D-glucono-1,5-lactone + NADPH + H(+) [RHEA:15841]
Step 2 of 3: 6-phosphogluconolactonase (EC 3.1.1.31). Genes: pgl (CKF59_05805, A0A3A1YDD9)
  6-phospho-D-glucono-1,5-lactone + H2O = 6-phospho-D-gluconate + H(+) [RHEA:12556]
Step 3 of 3: phosphogluconate dehydrogenase (NADP(+)-dependent, decarboxylating) (EC 1.1.1.44). Genes: CKF59_05810 (A0A3A1Y948)
  6-phospho-D-gluconate + NADP(+) = D-ribulose 5-phosphate + CO2 + NADPH [RHEA:10116]

Pathway: pentose phosphate pathway (carbohydrate degradation) in Psittacicella gerlachiana.
